EMBL GEMs Hydrogenoanaerobacterium saccharovorans CGMCC 1 5070: Methylglyoxal Metabolism
Organism: Hydrogenoanaerobacterium saccharovorans CGMCC 1 5070
6 reactions and 6 genes.
The model file names no subsystems; reactions are grouped by the subsystem or pathway that their identifiers have in BiGG, VMH, KEGG or MetaCyc, so a group may be only a fragment of its pathway.

reaction | equation | compartment | EC | gene rule | PMID
MGSA: Methylglyoxal synthase | Dihydroxyacetone phosphate -> Methylglyoxal + Phosphate | cytosol | 4.2.3.3 | WP_092754781.1 (can also be spontaneous) | -
ALR2: Aldose reductase (methylglyoxal) | H+ + Methylglyoxal + Nicotinamide adenine dinucleotide phosphate - reduced -> Acetol + Nicotinamide adenine dinucleotide phosphate | cytosol | 1.1.1.- | - | -
LALDO2x: D-Lactaldehyde:NAD+ 1-oxidoreductase | H+ + Methylglyoxal + Nicotinamide adenine dinucleotide - reduced -> D-Lactaldehyde + Nicotinamide adenine dinucleotide | cytosol | 1.1.1.79 | WP_092756671.1 | -
LCARR: Lacaldehyde reductase (R-propane-1,2-diol forming) | H+ + D-Lactaldehyde + Nicotinamide adenine dinucleotide - reduced <-> (R)-Propane-1,2-diol + Nicotinamide adenine dinucleotide | cytosol | 1.1.1.77 | WP_092750923.1 | -
LGTHL: Lactoylglutathione lyase | Reduced glutathione + Methylglyoxal -> (R)-S-Lactoylglutathione | cytosol | 4.4.1.5 | WP_092752754.1 or WP_092753681.1 | -
GLYOX: Hydroxyacylglutathione hydrolase | H2O + (R)-S-Lactoylglutathione -> Reduced glutathione + H+ + D-Lactate | cytosol | 3.1.2.6 | WP_092752141.1 | -